Target: Pfdn5
Organism: Rattus norvegicus (translated from human by orthology)
Evidence: text mining, prediction, high-throughput screens or automatic expansion of pathway diagrams; not curated as such by hand
Identifier: F7FF81

Text-mined or predicted regulation:
- Transcription factors without a cited paper, each regulates transcription of Pfdn5: E2f2 [RegNetwork, TRED, DoRothEA confidence D]; Ets1 [PAZAR, DoRothEA confidence D]; Sp2 [ENCODE-proximal]